Amino sugar and nucleotide sugar metabolism in Komagataella pastoris
Subsystem of ecModel_batch_curated (Yeast-Species-GEMs, ec_Komagataella_pastoris_GEM), a genome-scale metabolic model of Komagataella pastoris. It holds 31 reactions and 19 genes.

- ATP + D-fructose + 3.1222e-08 prot_C4QYU3 -> ADP + D-fructose 6-phosphate + H+ in the cytoplasm. hexokinase (D-fructose:ATP) (No1), encoded by HXK2.
- D-fructose 6-phosphate + L-glutamine -> alpha-D-glucosamine 6-phosphate + L-glutamate in the cytoplasm. glutamine-fructose-6-phosphate transaminase (EC 2.6.1.16), encoded by GFA1.
- acetyl-CoA + alpha-D-glucosamine 6-phosphate + 7.3099e-06 prot_C4R6R0 -> CoA + H+ + N-acetyl-D-glucosamine 6-phosphate in the cytoplasm. N-acetylglucosamine-6-phosphate synthase (No1), encoded by GNA1.
- N-acetyl-D-glucosamine 6-phosphate + 9.4482e-05 prot_C4QW03 -> N-acetyl-alpha-D-glucosamine 1-phosphate in the cytoplasm. phosphoacetylglucosamine mutase (No1), encoded by PCM1.
- H+ + N-acetyl-alpha-D-glucosamine 1-phosphate + UTP -> diphosphate + UDP-N-acetyl-alpha-D-glucosamine in the cytoplasm. UDP-N-acetylglucosamine diphosphorylase (EC 2.7.7.23), encoded by QRI1.
- diphosphate + UDP-N-acetyl-alpha-D-glucosamine -> H+ + N-acetyl-alpha-D-glucosamine 1-phosphate + UTP in the cytoplasm. UDP-N-acetylglucosamine diphosphorylase (reversible) (EC 2.7.7.23), encoded by QRI1.
- N-acetyl-alpha-D-glucosamine 1-phosphate + 9.4482e-05 prot_C4QW03 -> N-acetyl-D-glucosamine 6-phosphate in the cytoplasm. phosphoacetylglucosamine mutase (reversible) (No1), encoded by PCM1.
- CoA + H+ + N-acetyl-D-glucosamine 6-phosphate + 7.3099e-06 prot_C4R6R0 -> acetyl-CoA + alpha-D-glucosamine 6-phosphate in the cytoplasm. N-acetylglucosamine-6-phosphate synthase (reversible) (No1), encoded by GNA1.
- alpha-D-glucosamine 6-phosphate + 9.4482e-05 prot_C4QW03 -> alpha-D-glucosamine 1-phosphate in the cytoplasm. phosphoglucosamine mutase (reversible) (No1), encoded by PCM1.
- alpha-D-glucosamine 1-phosphate + 9.4482e-05 prot_C4QW03 -> alpha-D-glucosamine 6-phosphate in the cytoplasm. phosphoglucosamine mutase (No1), encoded by PCM1.
- D-glucose 1-phosphate + H+ + UTP + 2.9728e-06 prot_C4QVA9 -> diphosphate + UDP-D-glucose in the cytoplasm. UTP-glucose-1-phosphate uridylyltransferase (No1), encoded by UGP1.
- UDP-D-glucose -> UDP-D-galactose in the cytoplasm. UDPglucose 4-epimerase (EC 5.1.3.2, 5.1.3.3), encoded by GAL10.
- UDP-D-galactose -> UDP-D-glucose in the cytoplasm. UDPglucose 4-epimerase (reversible) (EC 5.1.3.2, 5.1.3.3), encoded by GAL10.
- diphosphate + UDP-D-glucose + 4.3745e-05 prot_C4QVA9 -> D-glucose 1-phosphate + H+ + UTP in the cytoplasm. UTP-glucose-1-phosphate uridylyltransferase (reversible) (No1), encoded by UGP1.
- D-glucose 1-phosphate -> D-glucose 6-phosphate in the cytoplasm. phosphoglucomutase (reversible) (EC 5.4.2.2), encoded by PGM2 or PGM1.
- D-glucose 6-phosphate -> D-glucose 1-phosphate in the cytoplasm. phosphoglucomutase (EC 5.4.2.2), encoded by PGM2 or PGM1.
- D-glucose 6-phosphate + 1.0046e-07 prot_C4R4L7 -> D-fructose 6-phosphate in the cytoplasm. glucose-6-phosphate isomerase (No1), encoded by PGI1.
- D-fructose 6-phosphate + 4.2735e-07 prot_C4R4L7 -> D-glucose 6-phosphate in the cytoplasm. glucose-6-phosphate isomerase (reversible) (No1), encoded by PGI1.
- D-fructose 6-phosphate + 1.9701e-06 prot_C4R6J6 -> D-mannose 6-phosphate in the cytoplasm. mannose-6-phosphate isomerase (reversible) (No1), encoded by PMI40.
- D-mannose 6-phosphate + 1.1795e-08 prot_C4R6J6 -> D-fructose 6-phosphate in the cytoplasm. mannose-6-phosphate isomerase (No1), encoded by PMI40.
- D-mannose 6-phosphate + 2.0591e-06 prot_C4R306 -> D-mannose 1-phosphate in the cytoplasm. phosphomannomutase (reversible) (No1), encoded by SEC53.
- D-mannose 1-phosphate + GTP + H+ -> diphosphate + GDP-alpha-D-mannose in the cytoplasm. mannose-1-phosphate guanylyltransferase (EC 2.7.7.13), encoded by PSA1.
- D-mannose 1-phosphate + 6.3131e-05 prot_C4R306 -> D-mannose 6-phosphate in the cytoplasm. phosphomannomutase (No1), encoded by SEC53.
- UDP-N-acetyl-alpha-D-glucosamine -> pmet_r_0272 in the cytoplasm. chitin synthase (arm), encoded by CHS3 or CHS2 or CHS1.
- pmet_r_0272 + 6.8477e-07 prot_C4QZJ2 -> chitin + H+ + UDP in the cytoplasm. chitin synthase (No1), encoded by CHS3.
- chitin [cytoplasm] + H2O [cytoplasm] -> acetate [cytoplasm] + chitosan [cell envelope] + H+ [cytoplasm]. chitin deacetylase (EC 3.5.1.41), encoded by CDA1 or CDA2.
- pmet_r_0272 + 6.8477e-07 prot_C4QWZ7 -> chitin + H+ + UDP in the cytoplasm. chitin synthase (No2), encoded by CHS1.
- ATP + D-glucose + 1.8618e-07 prot_C4QYU3 -> ADP + D-glucose 6-phosphate + H+ in the cytoplasm. hexokinase (D-glucose:ATP) (No1), no gene assigned.
- ATP + D-mannose + 1.8618e-07 prot_C4QYU3 -> ADP + D-mannose 6-phosphate + H+ in the cytoplasm. hexokinase (D-mannose:ATP) (No1), encoded by HXK2.
- alpha-D-ribose 1-phosphate(2-) -> ribose-5-phosphate in the cytoplasm. phosphopentomutase (EC 5.4.2.2, 5.4.2.7), encoded by PGM1 or PGM2 or PRM15.
- ribose-5-phosphate -> alpha-D-ribose 1-phosphate(2-) in the cytoplasm. phosphopentomutase (reversible) (EC 5.4.2.2, 5.4.2.7), encoded by PGM1 or PGM2 or PRM15.

Genes: CDA1, CDA2, GFA1, PSA1, PGM2, PGM1, PRM15, QRI1, GAL10, CHS3, CHS2, CHS1, PGI1, HXK2, PMI40, GNA1, PCM1, SEC53, UGP1